Organism: Sequoiadendron giganteum
Source: MapMan bin assignment (PLAZA 5.0)

UBP deubiquitinase activities (24):
SEGI_29448, SEGI_32126, SEGI_20474, SEGI_11917, SEGI_25405, SEGI_00366, SEGI_35242, SEGI_17191, SEGI_11797, SEGI_11689, SEGI_41136, SEGI_18100, SEGI_17982, SEGI_22619, SEGI_36998, SEGI_08854, SEGI_22647, SEGI_07936, SEGI_03706, SEGI_32273, SEGI_19895, SEGI_06521, SEGI_37293, SEGI_08619

OTU deubiquitinase activities (8):
SEGI_13679, SEGI_28639, SEGI_14312, SEGI_03435, SEGI_23809, SEGI_27944, SEGI_20110, SEGI_33648

UCH deubiquitinase activities (2):
SEGI_28826 SEGI_08374

MapMan bin: Protein homeostasis > ubiquitin-proteasome system > ubiquitin-fold protein deconjugation > ubiquitin deconjugation
Identifier: 19.2.3.1
Parent bin: Protein homeostasis > ubiquitin-proteasome system > ubiquitin-fold protein deconjugation
Child terms with annotated genes: Protein homeostasis > ubiquitin-proteasome system > ubiquitin-fold protein deconjugation > ubiquitin deconjugation > UBP deubiquitinase activities (24); Protein homeostasis > ubiquitin-proteasome system > ubiquitin-fold protein deconjugation > ubiquitin deconjugation > OTU deubiquitinase activities (8); Protein homeostasis > ubiquitin-proteasome system > ubiquitin-fold protein deconjugation > ubiquitin deconjugation > UCH deubiquitinase activities (2)
